L-asparagine biosynthesis in Vespertiliibacter pulmonis

Class: Amino-acid biosynthesis. Proteins placed by automatic annotation (unreviewed entries).

Sub-pathway: L-asparagine from L-aspartate (ammonia route)
Step 1 of 1: aspartate--ammonia ligase (EC 6.3.1.1). Genes: asnA (EDC46_1489, A0A3N4VID6)
  L-aspartate + NH4(+) + ATP = L-asparagine + AMP + diphosphate + H(+) [RHEA:11372]
